Anaplerotic Reactions in Streptomyces rimosus subsp rimosus NRRL ISP 5260
Subsystem of EMBL GEMs Streptomyces rimosus subsp rimosus NRRL ISP 5260, a genome-scale metabolic model of Streptomyces rimosus subsp rimosus NRRL ISP 5260. It holds 8 reactions and 11 genes.
The model file names no subsystems; reactions are grouped by the subsystem or pathway that their identifiers have in BiGG, VMH, KEGG or MetaCyc, so a group may be only a fragment of its pathway.

- Isocitrate -> Glyoxylate + Succinate in the cytosol. Isocitrate lyase (EC 4.1.3.1), encoded by WP_003981003.1.
- Acetyl-CoA + Glyoxylate + H2O -> CoA + H+ + L-Malate in the cytosol. Malate synthase (EC 2.3.3.9), encoded by WP_003981004.1 or WP_003983128.1.
- L-Malate + NAD+ -> CO2 + NADH + Pyruvate in the cytosol. Malic enzyme (NAD) (EC 1.1.1.39), encoded by WP_003980156.1 or WP_078575639.1.
- L-Malate + NADP+ -> CO2 + NADPH + Pyruvate in the cytosol. Malic enzyme (NADP) (EC 1.1.1.40), encoded by WP_030183285.1 or WP_078575639.1.
- H2O + Diphosphate -> H+ + 2 Phosphate in the cytosol. Inorganic diphosphatase (EC 3.6.1.1), encoded by WP_003984101.1 or WP_003986463.1 or WP_004571927.1.
- H2O + Inorganic triphosphate -> H+ + Phosphate + Diphosphate in the cytosol. Inorganic triphosphatase (EC 3.6.1.25), encoded by WP_003984101.1.
- CO2 + H2O + Phosphoenolpyruvate -> H+ + Oxaloacetate + Phosphate in the cytosol. Phosphoenolpyruvate carboxylase (EC 4.1.1.31), encoded by WP_003984383.1.
- ATP + Oxaloacetate -> ADP + CO2 + Phosphoenolpyruvate in the cytosol. Phosphoenolpyruvate carboxykinase (EC 4.1.1.49), encoded by WP_003986743.1.

Genes: WP_003981003.1, WP_003981004.1, WP_003983128.1, WP_003980156.1, WP_078575639.1, WP_030183285.1, WP_003984101.1, WP_003986463.1, WP_004571927.1, WP_003984383.1, WP_003986743.1